MapMan bin: Cellular respiration > oxidative phosphorylation > NADH dehydrogenase complex > assembly > assembly factor (NDUFAF2)
Species: Zea mays
Database: MapMan bin assignment (MapMan store resource 537)
Identifier: 2.4.1.5.3
Parent bin: Cellular respiration > oxidative phosphorylation > NADH dehydrogenase complex > assembly

Genes assigned to this bin (1):
- LOC100283396 (oxidoreductase)
